Pathway: Citrate cycle (TCA cycle) - Acinetobacter zhairuonensis
KEGG pathway azu00020
Organism: Acinetobacter zhairuonensis (Prokaryotes > Bacteria > other Gammaproteobacteria > Acinetobacter)
Derived from the reference map by orthology, which does not show that the pathway is active here.
Only part of this genome's gene assignments is listed here.
Class: Metabolism > Carbohydrate metabolism

The citrate cycle (TCA cycle, Krebs cycle) is an important aerobic pathway for the final steps of the oxidation of carbohydrates and fatty acids. The cycle starts with acetyl-CoA, the activated form of acetate, derived from glycolysis and pyruvate oxidation for carbohydrates and from beta oxidation of fatty acids. The two-carbon acetyl group in acetyl-CoA is transferred to the four-carbon compound of oxaloacetate to form the six-carbon compound of citrate. In a series of reactions two carbons in citrate are oxidized to CO2 and the reaction pathway supplies NADH for use in the oxidative phosphorylation and other metabolic processes. The pathway also supplies important precursor metabolites including 2-oxoglutarate. At the end of the cycle the remaining four-carbon part is transformed back to oxaloacetate. According to the genome sequence data, many organisms seem to lack genes for the full cycle, but contain genes for specific segments.

## Citrate cycle, second carbon oxidation, 2-oxoglutarate => oxaloacetate (module M00011, complete in this genome)
1. 2-Oxoglutarate + Enzyme N6-(lipoyl)lysine => [Dihydrolipoyllysine-residue succinyltransferase] S-succinyldihydrolipoyllysine. Reaction R00621 then R03316 or R01700.
2. [Dihydrolipoyllysine-residue succinyltransferase] S-succinyldihydrolipoyllysine <=> Succinyl-CoA + Enzyme N6-(dihydrolipoyl)lysine. Succinyl-CoA + Enzyme N6-(dihydrolipoyl)lysine <=> CoA + [Dihydrolipoyllysine-residue succinyltransferase] S-succinyldihydrolipoyllysine (R02570, EC 2.3.1.61). Catalysed by 2-oxoglutarate dehydrogenase E2 component (dihydrolipoamide succinyltransferase): odhB (ACJQW4_00800).
3. Enzyme N6-(dihydrolipoyl)lysine <=> Enzyme N6-(lipoyl)lysine. Enzyme N6-(dihydrolipoyl)lysine + NAD+ <=> Enzyme N6-(lipoyl)lysine + NADH + H+ (R07618, EC 1.8.1.4). Catalysed by dihydrolipoyl dehydrogenase: lpdA (ACJQW4_00795).
4. Succinyl-CoA <=> Succinate. ATP + Succinate + CoA <=> ADP + Orthophosphate + Succinyl-CoA (R00405, EC 6.2.1.5). Catalysed by succinyl-CoA synthetase alpha subunit: sucD (ACJQW4_00785); succinyl-CoA synthetase beta subunit: sucC (ACJQW4_00790).
5. Succinate <=> Fumarate. Quinone + Succinate <=> Hydroquinone + Fumarate (R02164, EC 1.3.5.1). Catalysed by succinate dehydrogenase flavoprotein subunit: sdhA (ACJQW4_00815); succinate dehydrogenase membrane anchor subunit: sdhD (ACJQW4_00820).
6. Fumarate <=> (S)-Malate. (S)-Malate <=> Fumarate + H2O (R01082, EC 4.2.1.2). Catalysed by fumarate hydratase, class II: fumC (ACJQW4_13495).
7. (S)-Malate <=> Oxaloacetate. (S)-Malate + NAD+ <=> Oxaloacetate + NADH + H+ (R00342, EC 1.1.1.37). Catalysed by malate dehydrogenase: ACJQW4_07275.

## Further reactions
Acetyl-CoA + Oxaloacetate <=> Citrate. Citrate + CoA <=> Acetyl-CoA + H2O + Oxaloacetate (R00351, EC 2.3.3.1, 2.3.3.5). Catalysed by citrate synthase: gltA (ACJQW4_00830); 2-methylcitrate synthase: prpC (ACJQW4_00550).
Pyruvate + Thiamin diphosphate => 2-(alpha-Hydroxyethyl)thiamine diphosphate. Pyruvate + Thiamin diphosphate <=> 2-(alpha-Hydroxyethyl)thiamine diphosphate + CO2 (R00014, EC 1.2.4.1). Catalysed by pyruvate dehydrogenase E1 component: aceE (ACJQW4_05830).
2-(alpha-Hydroxyethyl)thiamine diphosphate + Enzyme N6-(lipoyl)lysine <=> [Dihydrolipoyllysine-residue acetyltransferase] S-acetyldihydrolipoyllysine + Thiamin diphosphate (R03270, EC 1.2.4.1). Catalysed by pyruvate dehydrogenase E1 component: aceE.

## Modules complete in this genome
Citrate cycle, first carbon oxidation, oxaloacetate => 2-oxoglutarate (M00010)
Citrate cycle, second carbon oxidation, 2-oxoglutarate => oxaloacetate (M00011)
Methylcitrate cycle (M00982)
